Organism: Campylobacter upsaliensis JV21
Category: Metabolite Pathway / Metabolic
Propagated by homology from SMP0002105

Compounds and other labels in the diagram
Ethylene glycol; Glycolaldehyde; Glycolic acid; Hydrogen Ion;  L-Glutamate; NAD; NADH; Water

Description
Ethylene glycol, or 1,2-ethanediol, is used to produce substances such as plastics, solvents, surfactants, explosives and cosmetics. Many of these are discarded into waste treatment and landfills. Both aerobic and anaerobic microorganisms can degrade ethylene glycol. While ethylene glycol cannot be used as a carbon source by wild-type E.coli, it can be utilized by isolated mutant strains. These strains contain two regulatory mutations: a mutation that increases propanediol oxidoreductase levels which functions to metabolize propanediol, and increased activity of Glycolaldehyde dehydrogenase to produce glycolate from glycolaldehyde.

Pathway: Ethylene Glycol Degradation (SMP0349889)